Tricarboxylic acid cycle in Ginsengibacter hankyongi

Class: Carbohydrate metabolism. Proteins placed by automatic annotation (unreviewed entries).

Sub-pathway: (S)-malate from fumarate
Step 1 of 1: fumarate hydratase (EC 4.2.1.2). Genes: fumC (FW778_06950, A0A5J5IL79)
  (S)-malate = fumarate + H2O [RHEA:12460]

Sub-pathway: isocitrate from oxaloacetate
Step 2 of 2: aconitate hydratase (EC 4.2.1.3). Genes: FW778_17835 (A0A5J5IFA7), acnA (FW778_00295, A0A5J5IKG0)
  citrate = D-threo-isocitrate [RHEA:10336]

Sub-pathway: succinate from succinyl-CoA (ligase route)
Step 1 of 1: succinate--CoA ligase (ADP-forming) (EC 6.2.1.5); succinate--CoA ligase (GDP-forming) (EC 6.2.1.4). Genes: sucC (FW778_17760, A0A5J5IGK0), sucD (FW778_10395, A0A5J5IHS8)
  succinate + ATP + CoA = succinyl-CoA + ADP + phosphate [RHEA:17661]
  GTP + succinate + CoA = succinyl-CoA + GDP + phosphate [RHEA:22120]

Not placed at a step:
Other members. Genes: FW778_10320 (A0A5J5II18)
